MapMan bin: Chromatin organisation > DNA methylation > RNA-directed DNA methylation (RdDM) pathway > DNA methylation accessory complex (DDR) > component DMS3
Species: Medicago truncatula
Database: MapMan bin assignment (PLAZA 5.0)
Identifier: 12.5.1.14.2
Parent bin: Chromatin organisation > DNA methylation > RNA-directed DNA methylation (RdDM) pathway > DNA methylation accessory complex (DDR)

Genes assigned to this bin (2):
- Medtr3g491560
- Medtr7g117665
